EMBL GEMs Thermoanaerobacterium thermosaccharolyticum DSM 571: Glutamate metabolism
Organism: Thermoanaerobacterium thermosaccharolyticum DSM 571
4 reactions and 9 genes.
The model file names no subsystems; reactions are grouped by the subsystem or pathway that their identifiers have in BiGG, VMH, KEGG or MetaCyc, so a group may be only a fragment of its pathway.

1. Glutamine synthetase (GLNS), EC 6.3.1.2
   ATP + L-Glutamate + Ammonium => ADP + L-Glutamine + H+ + Phosphate  (cytosol)
   Genes: glnA [WP_013297555_1] or TTHE_RS06030 [WP_013297698_1]

2. Glutamate synthase  NADH2 (GLUSx), EC 1.4.1.14
   2-Oxoglutarate + L-Glutamine + H+ + Nicotinamide adenine dinucleotide - reduced => 2 L-Glutamate + Nicotinamide adenine dinucleotide  (cytosol)
   Genes: TTHE_RS03110 [WP_013297150_1] and TTHE_RS03115 [WP_013297151_1] and TTHE_RS03120 [WP_013297152_1] and TTHE_RS03125 [WP_013297153_1] and TTHE_RS03130 [WP_013297154_1]

3. Glutamate dehydrogenase (NADP) (GLUDy), EC 1.4.1.4
   L-Glutamate + H2O + Nicotinamide adenine dinucleotide phosphate <=> 2-Oxoglutarate + H+ + Nicotinamide adenine dinucleotide phosphate - reduced + Ammonium  (cytosol)
   Genes: gdhA [WP_013297755_1]

4. Glutamate synthase (NADPH) (GLUSy), EC 1.4.1.13
   2-Oxoglutarate + L-Glutamine + H+ + Nicotinamide adenine dinucleotide phosphate - reduced => 2 L-Glutamate + Nicotinamide adenine dinucleotide phosphate  (cytosol)
   Genes: TTHE_RS03125 [WP_013297153_1] and gltA [WP_013297645_1]